7-cyano-7-deazaguanine biosynthesis in Sphingobium psychrophilum

Class: Purine metabolism. Proteins placed by automatic annotation (unreviewed entries).

Member: 7-carboxy-7-deazaguanine synthase (EC 4.3.99.3). Genes: queE (HHL08_01265, A0A7X9ZRR1)
  6-carboxy-5,6,7,8-tetrahydropterin + H(+) = 7-carboxy-7-carbaguanine + NH4(+) [RHEA:27974]
Member: 7-cyano-7-deazaguanine synthase (EC 6.3.4.20). Genes: queC (HHL08_01260, A0A7X9ZQB5)
  7-carboxy-7-carbaguanine + NH4(+) + 2 ATP = 7-cyano-7-carbaguanine + 2 AMP + 2 diphosphate + 2 H(+) [RHEA:27982]
